XMP biosynthesis via de novo pathway in Camelimonas lactis

Class: Purine metabolism. Proteins placed by automatic annotation (unreviewed entries).

Sub-pathway: XMP from IMP
Step 1 of 1: IMP dehydrogenase (EC 1.1.1.205). Genes: guaB (EV666_10411, A0A4R2GTU4)
  IMP + NAD(+) + H2O = XMP + NADH + H(+) [RHEA:11708]
